# AA21G00007 targets

Organism: Aethionema arabicum
Source: PlantRegMap
Method: promoter scan with the factor's binding motif, no further support

Genes with the motif in their promoter (196):
AA66G00017, AA634G00002, AA6G00307, AA431G00001, AA31G00461, AA19G00171, AA6G00105, AA271G00001, AA43G00046, AA193G00004, AA32G00725, AA11G00109, AA19G00291, AA325G00001, AA123G00076, AA5G00067, AA30G00240, AA68G00029, AA30G00349, AA73G00020, AA186G00007, AA110G00002, AA54G00243, AA87G00367, AA33G00328,
AA2G00218, AA19G00155, AA43G00047, AA154G00002, AA7G00014, AA363G00004, AA53G00392, AA53G00307, AA16G00039, AA39G00796, AA43G00043, AA26G00499, AA11G00106, AA61G00169, AA125G00011, AA5G00160, AA8G00231, AA21G00038, AA37G00151, AA40G00676, AA74G00001, AA39G00526, AA21G00082, AA53G00462, AA9G00022,
AA31G00193, AA221G00006, AA32G01094, AA55G00072, AA61G00664, AA6G00338, AA50G00018, AA476G00002, AA53G00375, AA2G00107, AA3G00174, AA207G00005, AA167G00007, AA44G00610, AA65G00291, AA157G00002, AA31G00672, AA44G00025, AA31G00766, AA54G00132, AA487G00003, AA61G00170, AA32G00569, AA7G00061, AA658G00001,
AA476G00003, AA32G00914, AA53G00394, AA52G00049, AA53G01172, AA130G00003, AA14G00016, AA87G00071, AA40G00671, AA18G00003, AA43G00044, AA9G00119, AA53G01380, AA245G00008, AA29G00006, AA46G00211, AA89G00058, AA37G00125, AA528G00003, AA31G00870, AA61G00403, AA32G00467, AA90G00029, AA30G00206, AA10G00272,
AA3G00234, AA282G00001, AA39G00345, AA21G00181, AA60G00028, AA57G00021, AA226G00004, AA31G00396, AA40G00275, AA30G00014, AA49G00006, AA43G00048, AA24G00048, AA43G00050, AA157G00003, AA23G00071, AA459G00006, AA6G00106, AA30G00328, AA163G00010, AA6G00339, AA47G00042, AA10G00183, AA43G00045, AA61G00035,
AA44G00431, AA8G00262, AA30G00090, AA13G00040, AA61G00655, AA53G00397, AA10G00105, AA75G00041, AA39G00139, AA31G00891, AA61G00460, AA65G00348, AA54G00133, AA61G00005, AA80G00006, AA615G00001, AA32G00610, AA23G00069, AA26G00785, AA25G00089, AA87G00111, AA90G00002, AA65G00339, AA93G00072, AA50G00030,
AA59G00003, AA37G00124, AA90G00003, AA36G00058, AA515G00001, AA342G00001, AA73G00008, AA14G00090, AA87G00018, AA144G00003, AA87G00047, AA59G00023, AA43G00049, AA21G00569, AA118G00049, AA83G00017, AA64G00003, AA128G00003, AA36G00002, AA6G00346, AA7G00044, AA26G00038, AA37G00160, AA111G00006, AA53G00271,
AA47G00021, AA805G00002, AA39G00107, AA32G00556, AA314G00001, AA31G00452, AA84G00014, AA61G00580, AA225G00005, AA96G00076, AA44G00430, AA27G00036, AA264G00003, AA32G00197, AA54G00066, AA328G00004, AA87G00272, AA53G01410, AA826G00002, AA8G00230, AA25G00013
